Cellular respiration > oxidative phosphorylation > ATP synthase complex > membrane MF0 subcomplex > subunit c
Trochodendron aralioides, MapMan bin assignment (PLAZA 5.0)

Identifier: 2.4.6.1.3
Parent bin: Cellular respiration > oxidative phosphorylation > ATP synthase complex > membrane MF0 subcomplex

Genes assigned to this bin (2):
- TAR022G0003
- TAR424G0002
